# Lysine degradation - Tolypothrix tenuis
KEGG pathway ttq00310
Organism: Tolypothrix tenuis (Prokaryotes > Bacteria > Cyanobacteriota > Tolypothrix)
Projected from a reference pathway through KEGG orthologs, so not all of it need apply to this organism.
Class: Metabolism > Amino acid metabolism

Reactions:
- 5-Oxopentanoate <=> Glutarate. 5-Oxopentanoate + NAD+ + H2O <=> Glutarate + NADH + H+ (R02401, EC 1.2.1.20). Catalysed by succinate-semialdehyde dehydrogenase / glutarate-semialdehyde dehydrogenase: NIES37_65930.
- (S)-2-Hydroxyglutarate => 2-Oxoglutarate. (S)-2-Hydroxyglutarate + Quinone <=> 2-Oxoglutarate + Hydroquinone (R12217, EC 1.1.5.13). Catalysed by (S)-2-hydroxyglutarate dehydrogenase: NIES37_53090.
- Enzyme N6-(dihydrolipoyl)lysine => Enzyme N6-(lipoyl)lysine. Enzyme N6-(dihydrolipoyl)lysine + NAD+ <=> Enzyme N6-(lipoyl)lysine + NADH + H+ (R07618, EC 1.8.1.4). Catalysed by dihydrolipoyl dehydrogenase: NIES37_54890.
- 4-Trimethylammoniobutanal => 4-Trimethylammoniobutanoate. 4-Trimethylammoniobutanal + NAD+ + H2O <=> 4-Trimethylammoniobutanoate + NADH + H+ (R03283, EC 1.2.1.3). Catalysed by aldehyde dehydrogenase (NAD+): NIES37_00160, NIES37_42040.
